Organism: Davidia involucrata
Source: MapMan bin assignment (PLAZA 5.0)

Genes assigned to this bin (1):
- Dinv31558

MapMan bin: Lipid metabolism > glycerolipid biosynthesis > phosphatidylglycerol > phosphatidylglycerophosphate phosphatase (PGPP)
Identifier: 5.2.7.3
Parent bin: Lipid metabolism > glycerolipid biosynthesis > phosphatidylglycerol
